Organism: Homo sapiens

Components:
1. POFUT3 (GDP-fucose protein O-fucosyltransferase 3, UniProt Q6P4F1)
2. TMED6 (Transmembrane emp24 domain-containing protein 6, UniProt Q8WW62)
3. LRP12 (Low-density lipoprotein receptor-related protein 12, UniProt Q9Y561)

hu.MAP: huMAP3_08594.1
Evidence: machine learning method evidence used in automatic assertion (ECO:0008004)

Complex: Predicted complex LRP12-POFUT3-TMED6
Complex Portal accession: CPX-11314